L-methionine biosynthesis via salvage pathway in Nostoc punctiforme PCC 73102

Class: Amino-acid biosynthesis. Proteins placed by automatic annotation (unreviewed entries).

Sub-pathway: S-methyl-5-thio-alpha-D-ribose 1-phosphate from S-methyl-5'-thioadenosine (phosphorylase route)
Step 1 of 1: S-methyl-5'-thioadenosine phosphorylase (EC 2.4.2.28). Genes: mtnP (Npun_F6610, B2J0H8)
  S-methyl-5'-thioadenosine + phosphate = 5-(methylsulfanyl)-alpha-D-ribose 1-phosphate + adenine [RHEA:11852]
